Organism: Shigella flexneri. Proteins placed by automatic annotation (unreviewed entries).

Sub-pathway: pyruvate from D-glyceraldehyde 3-phosphate
Step 5 of 5: pyruvate kinase (EC 2.7.1.40). Genes: pykA (SF1864, A0A0H2UZZ4), pykF (SF1705, A0A2S4MX43)
  pyruvate + ATP = phosphoenolpyruvate + ADP + H(+) [RHEA:18157]

Pathway: glycolysis (carbohydrate degradation) in Shigella flexneri.
